Escherichia coli WP5-S18-ESBL-09

Carbohydrate-active enzymes of this genome, by CAZy family (locus or protein name [GenBank protein]).
Taxonomy ID: 562
Lineage: cellular organisms; Bacteria; Pseudomonadati; Pseudomonadota; Gammaproteobacteria; Enterobacterales; Enterobacteriaceae; Escherichia
Glycoside Hydrolases (GH) in 15 proteins; GlycosylTransferases (GT) in 6 proteins

GH2 (3): WP5S18E09_22780 (UidA) [BBS67722.1]; WP5S18E09_34890 (LacZ) [BBS68933.1]; WP5S18E09_06260 (EbgA) [BBS66070.1]
GH24 (2): WP5S18E09_26620 (YbcS) [BBS68106.1]; WP5S18E09_27360 (YdfQ) [BBS68180.1]
GH31 (3): WP5S18E09_45170 (YihQ) [BBS69961.1]; WP5S18E09_00460 [BBS65490.1]; WP5S18E09_37780 [BBS69222.1]
GH38 (1): WP5S18E09_31380 (MngB) [BBS68582.1]
GH63 (1): WP5S18E09_06220 (YgjK) [BBS66066.1]
GH127 (1): WP5S18E09_01210 [BBS65565.1]
GH186 (2): WP5S18E09_28530 (MdoG) [BBS68297.1]; WP5S18E09_24050 (MdoD) [BBS67849.1]
GHnc (2): WP5S18E09_10050 [BBS66449.1]; WP5S18E09_28030 (YceG) [BBS68247.1]
GT113 (1): WP5S18E09_18050 (WbbI) [BBS67249.1]
GT119 (2): WP5S18E09_37060 (FtsW) [BBS69150.1]; WP5S18E09_32280 (MrdB) [BBS68672.1]
GT120 (1): WP5S18E09_46110 (WzyE) [BBS70055.1]
GT121 (1): WP5S18E09_00870 (RfaL) [BBS65531.1]
GT131 (1): WP5S18E09_18040 (RfC) [BBS67248.1]